MapMan bin: Coenzyme metabolism
Species: Populus trichocarpa
Database: MapMan bin assignment (PLAZA 5.0)
Identifier: 7
Child terms with annotated genes: Coenzyme metabolism > molybdenum cofactor biosynthesis (8); Coenzyme metabolism > FMN/FAD biosynthesis (21); Coenzyme metabolism > iron-sulfur cluster assembly machinery (55); Coenzyme metabolism > tetrapyrrol biosynthesis (31); Coenzyme metabolism > chlorophyll metabolism (41); Coenzyme metabolism > phylloquinone biosynthesis (10); Coenzyme metabolism > lipoic acid biosynthesis (4); Coenzyme metabolism > thiamine pyrophosphate biosynthesis (12); Coenzyme metabolism > S-adenosyl methionine (SAM) cycle (8); Coenzyme metabolism > coenzyme A biosynthesis (12); Coenzyme metabolism > tetrahydrofolate metabolism (34); Coenzyme metabolism > biotin biosynthesis (6); Coenzyme metabolism > pyridoxalphosphate biosynthesis (5); Coenzyme metabolism > prenylquinone biosynthesis (23); Coenzyme metabolism > NAD/NADP biosynthesis (19)

Coenzyme metabolism > molybdenum cofactor biosynthesis (8):
LOC112323230 LOC7470804 LOC7478593 LOC7480103 LOC7483072 LOC7486775 LOC7489293 Potri.001G230604

Coenzyme metabolism > FMN/FAD biosynthesis (21):
LOC18095218 LOC7488990 LOC7467854 LOC7458173 LOC7466784 LOC7457162 LOC7469181 LOC7485811 LOC7461764 LOC18104638 LOC7496964 LOC7455643 LOC18108559 LOC7483972 LOC7459224 LOC7479315 LOC18106370 LOC7465134 LOC7465605 LOC18107058 LOC18099051

Coenzyme metabolism > iron-sulfur cluster assembly machinery (55):
- LOC18096825 (MMS19 nucleotide excision repair protein homolog)
- Potri.001G285500
- LOC18096951 (protein ABCI7, chloroplastic)
- LOC7491623 (iron-sulfur assembly protein IscA-like 1, mitochondrial)
- Potri.001G296000
- LOC7469626 (FAD-linked sulfhydryl oxidase ERV1)
- LOC18103535 (sufE-like protein 1, chloroplastic/mitochondrial)
- LOC7491884 (protein AE7)
- Potri.009G079800
- LOC18094189 (protein ABCI7, chloroplastic)
- LOC7453808 (quinolinate synthase, chloroplastic)
- LOC18111180 (nifU-like protein 2, chloroplastic)
- LOC7460478 (nifU-like protein 1, chloroplastic)
- LOC18094112 (protein AE7)
- LOC7495627 (protein NAR1)
- LOC18100475 (nifU-like protein 3, chloroplastic)
- LOC18105840 (iron-sulfur cluster assembly protein 1)
- LOC7478301 (uncharacterized LOC7478301)
- LOC7471992 (iron-sulfur protein required for NADH dehydrogenase, mitochondrial)
- LOC7457649 (sufE-like protein 1, chloroplastic/mitochondrial)
- LOC18100605 (iron-sulfur cluster co-chaperone protein HscB homolog)
- LOC18109336 (protein NAR1)
- LOC7456204 (cytosolic Fe-S cluster assembly factor NBP35)
- LOC7456817 (NADPH-dependent diflavin oxidoreductase 1)
- LOC7493882 (protein BOLA4, chloroplastic/mitochondrial)
- LOC7461699 (protein BOLA2)
- LOC7465591 (cysteine desulfurase, mitochondrial)
- LOC18100985 (iron-sulfur assembly protein IscA, chloroplastic)
- LOC7494452 (frataxin, mitochondrial)
- LOC7491628 (nifU-like protein 4, mitochondrial)
- LOC18094262 (uncharacterized LOC18094262)
- LOC7482173 (CDGSH iron-sulfur domain-containing protein NEET)
- LOC7458036 (iron-sulfur cluster assembly protein 1)
- LOC18098305 (nifU-like protein 2, chloroplastic)
- LOC18094403 (putative transferase At4g12130, mitochondrial)
- LOC7490872 (ABC transporter I family member 6, chloroplastic)
- Potri.008G022000
- LOC7464750 (ABC transporter B family member 25, mitochondrial)
- LOC7492497 (anamorsin homolog)
- LOC7478508 (protein CIA1)
- LOC7476772 (uncharacterized LOC7476772)
- LOC7476259 (fe-S cluster assembly factor HCF101, chloroplastic)
- LOC7469680 (heat shock 70 kDa protein, mitochondrial)
- LOC7490895 (iron-sulfur assembly protein IscA-like 1, mitochondrial)
- LOC7498112 (ABC transporter B family member 25, mitochondrial)
- LOC7495202 (nifU-like protein 1, chloroplastic)
- LOC7454334 (iron-sulfur protein required for NADH dehydrogenase, mitochondrial)
- LOC7477133 (iron-sulfur assembly protein IscA, chloroplastic)
- LOC18099452 (NADPH:adrenodoxin oxidoreductase, mitochondrial)
- LOC7454888 (cysteine desulfurase 1, chloroplastic)
- LOC18099278 (protein AE7-like 1)
- Potri.012G089500
- LOC7458232 (protein CIA1)
- LOC7479061 (UPF0051 protein ABCI8, chloroplastic)
- LOC7468751 (anamorsin homolog)

Coenzyme metabolism > tetrapyrrol biosynthesis (31):
- LOC18104938 (uroporphyrinogen-III synthase, chloroplastic)
- LOC7486839 (protoporphyrinogen oxidase 1, chloroplastic)
- LOC7461831 (glutamyl-tRNA reductase 1, chloroplastic)
- LOC7460503 (protoporphyrinogen oxidase 1, chloroplastic)
- LOC18095486 (uroporphyrinogen decarboxylase 1, chloroplastic)
- LOC18094964 (S-adenosyl-L-methionine-dependent uroporphyrinogen III methyltransferase, chloroplastic)
- LOC7470783 (glutamyl-tRNA reductase 1, chloroplastic)
- LOC7474698 (heme oxygenase 1, chloroplastic)
- LOC7453573 (uroporphyrinogen decarboxylase)
- LOC127904820 (ferrochelatase-2, chloroplastic-like)
- Potri.011G109800
- LOC7485528 (coproporphyrinogen-III oxidase 1, chloroplastic)
- LOC7459895 (heme oxygenase 1, chloroplastic)
- LOC7478520 (phytochromobilin:ferredoxin oxidoreductase, chloroplastic)
- LOC7484451 (uncharacterized LOC7484451)
- LOC7457180 (porphobilinogen deaminase, chloroplastic)
- LOC7463354 (glutamate--tRNA ligase, chloroplastic/mitochondrial)
- LOC18097764 (ferrochelatase-2, chloroplastic)
- LOC18104934 (probable inactive heme oxygenase 2, chloroplastic)
- LOC7467396 (phytochromobilin:ferredoxin oxidoreductase, chloroplastic)
- LOC7456623 (glutamate-1-semialdehyde 2,1-aminomutase 2, chloroplastic)
- LOC7486372 (porphobilinogen deaminase, chloroplastic)
- LOC7470718 (ferrochelatase-1, chloroplastic)
- LOC18107944 (ferrochelatase-2, chloroplastic-like)
- Potri.012G103000
- LOC7463150 (delta-aminolevulinic acid dehydratase, chloroplastic)
- LOC18104210 (uroporphyrinogen decarboxylase, chloroplastic)
- LOC7469481 (glutamyl-tRNA reductase-binding protein, chloroplastic)
- LOC18094703 (protein FLUORESCENT IN BLUE LIGHT, chloroplastic)
- LOC7486640 (sirohydrochlorin ferrochelatase, chloroplastic)
- LOC7469677 (glutamyl-tRNA reductase 2)

Coenzyme metabolism > chlorophyll metabolism (41):
LOC18094177 LOC18095614 LOC18098056 LOC18098257 LOC18099608 LOC18101949 LOC18108369 LOC18108770 LOC18109913 LOC7454600 LOC7456652 LOC7458766 LOC7458885 LOC7460095 LOC7460837 LOC7460954 LOC7462586 LOC7465197 LOC7465829 LOC7466089 LOC7466435 LOC7466466 LOC7467359 LOC7469591 LOC7470229
LOC7472323 LOC7474174 LOC7477016 LOC7478087 LOC7480164 LOC7481639 LOC7482340 LOC7483116 LOC7483117 LOC7484745 LOC7486871 LOC7487079 LOC7487329 LOC7495664 LOC7496135 LOC7497381

Coenzyme metabolism > phylloquinone biosynthesis (10):
- LOC18103524 (2-succinylbenzoate--CoA ligase, chloroplastic/peroxisomal)
- LOC7482230 (protein PHYLLO, chloroplastic)
- LOC7484749 (isochorismate synthase, chloroplastic)
- LOC7473219 (2-phytyl-1,4-beta-naphthoquinone methyltransferase, chloroplastic)
- LOC7477207 (1,4-dihydroxy-2-naphthoyl-CoA thioesterase 1)
- LOC7455929 (protein VTE6, chloroplastic)
- LOC7495788 (1,4-dihydroxy-2-naphthoyl-CoA synthase, peroxisomal)
- LOC7496490 (1,4-dihydroxy-2-naphthoyl-CoA thioesterase 1)
- LOC18095419 (protein VTE6, chloroplastic)
- LOC7496610 (2-carboxy-1,4-naphthoquinone phytyltransferase, chloroplastic)

Coenzyme metabolism > lipoic acid biosynthesis (4):
- LOC112326506 (octanoyltransferase LIP2p, chloroplastic)
- LOC18100990 (lipoyl synthase, mitochondrial-like)
- LOC7483281 (octanoyltransferase LIP2, mitochondrial)
- LOC7486347 (lipoyl synthase, mitochondrial)

Coenzyme metabolism > thiamine pyrophosphate biosynthesis (12):
LOC112326841, LOC18095058, LOC18104096, LOC7457944, LOC7468579, LOC7470933, LOC7478836, LOC7479083, LOC7481239, LOC7485534, LOC7487204, Potri.001G053900

Coenzyme metabolism > S-adenosyl methionine (SAM) cycle (8):
- LOC18100144 (S-adenosylmethionine synthase 4-like)
- LOC18107099 (adenosylhomocysteinase)
- LOC18109929 (S-adenosylmethionine synthase 1-like)
- LOC7468135 (S-adenosylmethionine synthase 3)
- LOC7478878 (S-adenosylmethionine synthase 2-like)
- LOC7495188 (S-adenosylmethionine synthase 1-like)
- LOC7495837 (adenosylhomocysteinase)
- LOC7498224 (S-adenosylmethionine synthase 3-like)

Coenzyme metabolism > coenzyme A biosynthesis (12):
Potri.008G053601 LOC7460779 LOC7458035 LOC18099263 LOC7469116 LOC7454680 LOC7488621 LOC7489576 LOC7473222 LOC7494115 LOC7457741 LOC7463190

Coenzyme metabolism > tetrahydrofolate metabolism (34):
- LOC112326977 (gamma-glutamyl hydrolase 2)
- LOC112329146 (bifunctional protein FolD 2)
- LOC18094609 (formyltetrahydrofolate deformylase 1, mitochondrial)
- LOC18095447 (gamma-glutamyl hydrolase 2)
- LOC18100049 (bifunctional protein FolD 1, mitochondrial)
- LOC18103357 (gamma-glutamyl hydrolase 2)
- LOC18105679 (dihydrofolate synthetase)
- LOC18106383 (methylenetetrahydrofolate reductase 2)
- LOC7455706 (GTP cyclohydrolase 1)
- LOC7455752 (formate--tetrahydrofolate ligase)
- LOC7456362 (bifunctional dihydrofolate reductase-thymidylate synthase 1)
- LOC7458655 (aminodeoxychorismate synthase, chloroplastic)
- LOC7458949 (folylpolyglutamate synthase-like)
- LOC7460800 (D-amino-acid transaminase, chloroplastic)
- LOC7461982 (formyltetrahydrofolate deformylase 1, mitochondrial)
- LOC7462938 (D-amino-acid transaminase, chloroplastic)
- LOC7463602 (formate--tetrahydrofolate ligase)
- LOC7465595 (methylenetetrahydrofolate reductase 2)
- LOC7469235 (5-formyltetrahydrofolate cyclo-ligase-like protein COG0212)
- LOC7470002 (bifunctional dihydrofolate reductase-thymidylate synthase 1)
- LOC7471167 (GTP cyclohydrolase 1)
- LOC7473592 (folylpolyglutamate synthase)
- LOC7477628 (bifunctional dihydrofolate reductase-thymidylate synthase)
- LOC7483458 (5-formyltetrahydrofolate cyclo-ligase, mitochondrial)
- LOC7483919 (nudix hydrolase 1)
- LOC7484350 (gamma-glutamyl hydrolase 2)
- LOC7485948 (nudix hydrolase 1)
- LOC7487982 (folylpolyglutamate synthase)
- LOC7488077 (dihydroneopterin aldolase 2)
- LOC7490368 (folylpolyglutamate synthase)
- LOC7494065 (bifunctional protein FolD 4, chloroplastic)
- LOC7498217 (folate synthesis bifunctional protein, mitochondrial)
- Potri.005G230700
- Potri.014G080701

Coenzyme metabolism > biotin biosynthesis (6):
- LOC7495112 (biotin--protein ligase 2)
- LOC18106950 (biotin synthase, mitochondrial)
- LOC7460934 (biotin--protein ligase 1, chloroplastic)
- LOC18100519 (bifunctional dethiobiotin synthetase/7,8-diamino-pelargonic acid aminotransferase, mitochondrial)
- LOC7491770 (biotin synthase, mitochondrial)
- LOC18094027 (8-amino-7-oxononanoate synthase)

Coenzyme metabolism > pyridoxalphosphate biosynthesis (5):
LOC7487474, LOC18106645, LOC7470551, LOC7491139, LOC7468053

Coenzyme metabolism > prenylquinone biosynthesis (23):
- LOC7479502 (homogentisate solanesyltransferase, chloroplastic)
- LOC7473437 (2-methyl-6-phytyl-1,4-hydroquinone methyltransferase, chloroplastic)
- LOC7476869 (2-methyl-6-phytyl-1,4-hydroquinone methyltransferase, chloroplastic)
- LOC7488981 (4-coumarate--CoA ligase 2)
- LOC7489405 (solanesyl diphosphate synthase 3, chloroplastic/mitochondrial)
- LOC7471067 (ubiquinone biosynthesis protein COQ4 homolog, mitochondrial)
- LOC7492082 (4-hydroxybenzoate polyprenyltransferase, mitochondrial)
- Potri.011G101301
- LOC7469843 (4-coumarate--CoA ligase 2)
- LOC7459128 (solanesyl diphosphate synthase 1, chloroplastic)
- LOC7494128 (ubiquinone biosynthesis O-methyltransferase, mitochondrial)
- LOC7468145 (ubiquinone biosynthesis protein COQ4 homolog, mitochondrial)
- LOC18100313 (uncharacterized LOC18100313)
- LOC7455782 (4-coumarate--CoA ligase 1)
- LOC7462820 (4-coumarate--CoA ligase 1)
- LOC7487770 (protein ABC transporter 1, mitochondrial)
- LOC7496073 (uncharacterized LOC7496073)
- LOC7488949 (2-methoxy-6-polyprenyl-1,4-benzoquinol methylase, mitochondrial)
- LOC7480667 (2-methyl-6-phytyl-1,4-hydroquinone methyltransferase, chloroplastic)
- LOC18100511 (4-coumarate--CoA ligase CCL1)
- Potri.011G099500
- LOC7486384 (4-hydroxybenzoate polyprenyltransferase, mitochondrial)
- LOC7479520 (solanesyl diphosphate synthase 3, chloroplastic/mitochondrial)

Coenzyme metabolism > NAD/NADP biosynthesis (19):
- LOC18111125 (nicotinamidase 2)
- LOC112325737 (NADH kinase)
- LOC7489775 (nicotinamidase 1)
- LOC7467060 (glutamine-dependent NAD(+) synthetase)
- LOC7481759 (nicotinamide/nicotinic acid mononucleotide adenylyltransferase)
- LOC18098778 (nicotinamide/nicotinic acid mononucleotide adenylyltransferase)
- LOC7489740 (nicotinate phosphoribosyltransferase 2)
- LOC18100111 (nicotinate N-methyltransferase 1)
- LOC7497871 (glutamine-dependent NAD(+) synthetase)
- LOC7466442 (NAD kinase 2, chloroplastic)
- LOC7487858 (L-aspartate oxidase 2-a, chloroplastic)
- LOC7469175 (NAD kinase 2, chloroplastic)
- LOC7465141 (NAD(H) kinase 1)
- LOC7467376 (NAD(H) kinase 1)
- LOC18102553 (nicotinate-nucleotide pyrophosphorylase [carboxylating], chloroplastic)
- LOC7483106 (nicotinate phosphoribosyltransferase 2)
- LOC7485029 (nicotinamidase 1)
- LOC7488393 (nicotinate-nucleotide pyrophosphorylase [carboxylating], chloroplastic)
- LOC7453808 (quinolinate synthase, chloroplastic)
